MapMan bin: Protein homeostasis > ubiquitin-proteasome system > ubiquitin-fold protein deconjugation > ubiquitin deconjugation > UBP deubiquitinase activities > deubiquitinase (UBP5/8-11)
Species: Tripterygium wilfordii
Database: MapMan bin assignment (PLAZA 5.0)
Identifier: 19.2.3.1.1.3
Parent bin: Protein homeostasis > ubiquitin-proteasome system > ubiquitin-fold protein deconjugation > ubiquitin deconjugation > UBP deubiquitinase activities

Genes assigned to this bin (5):
TWI15G0774, TWI31G0595, TWI74G0943, TWI77G0388, TWI79G0355
